Protein homeostasis > proteolysis > serine-type peptidase activities > chloroplast Clp-type protease complex
Quercus lobata, MapMan bin assignment (PLAZA 5.0)

Identifier: 19.4.2.9
Parent bin: Protein homeostasis > proteolysis > serine-type peptidase activities
Child terms with annotated genes: Protein homeostasis > proteolysis > serine-type peptidase activities > chloroplast Clp-type protease complex > proteolytic core component ClpP1/3-6 (5); Protein homeostasis > proteolysis > serine-type peptidase activities > chloroplast Clp-type protease complex > non-proteolytic core component ClpR (3); Protein homeostasis > proteolysis > serine-type peptidase activities > chloroplast Clp-type protease complex > plant-specific stabilizing component ClpT (2); Protein homeostasis > proteolysis > serine-type peptidase activities > chloroplast Clp-type protease complex > chaperone component ClpC (1); Protein homeostasis > proteolysis > serine-type peptidase activities > chloroplast Clp-type protease complex > chaperone component ClpD (2); Protein homeostasis > proteolysis > serine-type peptidase activities > chloroplast Clp-type protease complex > adaptor component ClpS (1); Protein homeostasis > proteolysis > serine-type peptidase activities > chloroplast Clp-type protease complex > adaptor component ClpF (1)

Protein homeostasis > proteolysis > serine-type peptidase activities > chloroplast Clp-type protease complex > proteolytic core component ClpP1/3-6 (5):
- CLPP3 (CLP protease proteolytic subunit 3)
- CLPP5 (nuclear encoded CLP protease 5)
- LOC115967340 (ATP-dependent Clp protease proteolytic subunit 6, chloroplastic-like)
- LOC115969282 (ATP-dependent Clp protease proteolytic subunit 6, chloroplastic-like)
- LOC115981857 (ATP-dependent Clp protease proteolytic subunit 6, chloroplastic-like)

Protein homeostasis > proteolysis > serine-type peptidase activities > chloroplast Clp-type protease complex > non-proteolytic core component ClpR (3):
QL12p008827 QL03p021872 QL03p020996

Protein homeostasis > proteolysis > serine-type peptidase activities > chloroplast Clp-type protease complex > plant-specific stabilizing component ClpT (2):
- QL12p015432
- QL12p039501

Protein homeostasis > proteolysis > serine-type peptidase activities > chloroplast Clp-type protease complex > chaperone component ClpC (1):
QL10p000886

Protein homeostasis > proteolysis > serine-type peptidase activities > chloroplast Clp-type protease complex > chaperone component ClpD (2):
- LOC115965504 (chaperone protein ClpD, chloroplastic-like)
- LOC115962488 (chaperone protein ClpD, chloroplastic-like)

Protein homeostasis > proteolysis > serine-type peptidase activities > chloroplast Clp-type protease complex > adaptor component ClpS (1):
QL10p023733

Protein homeostasis > proteolysis > serine-type peptidase activities > chloroplast Clp-type protease complex > adaptor component ClpF (1):
LOC115978858
